Organism: Daucus carota
Source: MapMan bin assignment (PLAZA 5.0)

MICOS complex (4):
DCAR_001020, DCAR_014081, DCAR_017443, DCAR_023860

MapMan bin: Lipid metabolism > glycerolipid biosynthesis > phosphatidylethanolamine > mitochondrial phosphatidylserine decarboxylation pathway > membrane juxtaposition-dependent route
Identifier: 5.2.4.3.2
Parent bin: Lipid metabolism > glycerolipid biosynthesis > phosphatidylethanolamine > mitochondrial phosphatidylserine decarboxylation pathway
Child terms with annotated genes: Lipid metabolism > glycerolipid biosynthesis > phosphatidylethanolamine > mitochondrial phosphatidylserine decarboxylation pathway > membrane juxtaposition-dependent route > MICOS complex (4)
